Porphyrin metabolism - Streptomyces actuosus
KEGG pathway sact00860
Organism: Streptomyces actuosus (Prokaryotes > Bacteria > Actinomycetota > Streptomyces)
Derived from the reference map by orthology, which does not show that the pathway is active here.
Only part of this genome's gene assignments is listed here.
Class: Metabolism > Metabolism of cofactors and vitamins

Porphyrins are a group of chemical compounds with the backbone ring structure consisting of four linked pyrrole units. Metal complexes of porphyrins, as well as those of corrinoids with the one-carbon shorter ring structure, play important biological roles. They include iron-containing heme, magnesium-containing chlorophyll, nickel-containing coenzyme F430 and cobalt-containing cobamide (such as vitamin B12 coenzyme) as shown in this map.

Cobalamin biosynthesis, cobyrinate a,c-diamide => cobalamin (module M00122, complete in this genome)
1) Cob(II)yrinate a,c diamide => Adenosyl cobyrinate a,c diamide. 2 ATP + 2 Cob(II)yrinate a,c diamide + [Reduced NADPH---hemoprotein reductase] <=> 2 Triphosphate + 2 Adenosyl cobyrinate a,c diamide + [Oxidized NADPH---hemoprotein reductase] (R12184, EC 2.5.1.17). Catalysed by cob(I)alamin adenosyltransferase: DMT42_26685; cob(I)alamin adenosyltransferase: cobO (DMT42_08470).
2) Adenosyl cobyrinate a,c diamide => Adenosyl cobyrinate hexaamide. Adenosyl cobyrinate a,c diamide + 4 L-Glutamine + 4 ATP + 4 H2O <=> Adenosyl cobyrinate hexaamide + 4 L-Glutamate + 4 Orthophosphate + 4 ADP (R05225, EC 6.3.5.10). Catalysed by adenosylcobyric acid synthase: DMT42_08455.
3) Adenosyl cobyrinate hexaamide => Adenosyl cobinamide. ATP + Adenosyl cobyrinate hexaamide + (R)-1-Aminopropan-2-ol <=> ADP + Orthophosphate + Adenosyl cobinamide (R07302, EC 6.3.1.10). Catalysed by adenosylcobinamide-phosphate synthase: DMT42_08450.
4) Adenosyl cobinamide => Adenosyl cobinamide phosphate. Adenosyl cobinamide + ATP <=> Adenosyl cobinamide phosphate + ADP (R05221, EC 2.7.1.156). Catalysed by adenosylcobinamide kinase / adenosylcobinamide-phosphate guanylyltransferase: DMT42_10905. Alternatively: Adenosyl cobinamide + GTP <=> Adenosyl cobinamide phosphate + GDP (R06558, EC 2.7.1.156). Catalysed by adenosylcobinamide kinase / adenosylcobinamide-phosphate guanylyltransferase: DMT42_10905.
Alternative to steps 3-4: Adenosyl cobyrinate hexaamide => Adenosyl cobinamide phosphate. Adenosyl cobyrinate hexaamide + D-1-Aminopropan-2-ol O-phosphate + ATP <=> Adenosyl cobinamide phosphate + ADP + Orthophosphate (R06529, EC 6.3.1.10). Catalysed by adenosylcobinamide-phosphate synthase: DMT42_08450.
5) Adenosyl cobinamide phosphate => Adenosine-GDP-cobinamide. Adenosyl cobinamide phosphate + GTP <=> Adenosine-GDP-cobinamide + Diphosphate (R05222, EC 2.7.7.62). Catalysed by adenosylcobinamide kinase / adenosylcobinamide-phosphate guanylyltransferase: DMT42_10905.
6) New starting compound: Dimethylbenzimidazole => N1-(5-Phospho-alpha-D-ribosyl)-5,6-dimethylbenzimidazole. Nicotinate D-ribonucleotide + Dimethylbenzimidazole <=> Nicotinate + N1-(5-Phospho-alpha-D-ribosyl)-5,6-dimethylbenzimidazole + H+ (R04148, EC 2.4.2.21). Catalysed by nicotinate-nucleotide--dimethylbenzimidazole phosphoribosyltransferase: cobT (DMT42_10915).
7) N1-(5-Phospho-alpha-D-ribosyl)-5,6-dimethylbenzimidazole => alpha-Ribazole. N1-(5-Phospho-alpha-D-ribosyl)-5,6-dimethylbenzimidazole + H2O <=> alpha-Ribazole + Orthophosphate (R04594, EC 3.1.3.73). Catalysed by ribonuclease H / adenosylcobalamin/alpha-ribazole phosphatase: DMT42_11945.
8) Adenosine-GDP-cobinamide + alpha-Ribazole => Cobamide coenzyme. Cobamide coenzyme + GMP <=> Adenosine-GDP-cobinamide + alpha-Ribazole (R05223, EC 2.7.8.26). Catalysed by adenosylcobinamide-GDP ribazoletransferase: DMT42_10935.

Heme biosynthesis, bacteria, glutamyl-tRNA => coproporphyrin III => heme (module M00926, complete in this genome)
1) L-Glutamyl-tRNA(Glu) => (S)-4-Amino-5-oxopentanoate. L-Glutamyl-tRNA(Glu) + NADPH + H+ <=> (S)-4-Amino-5-oxopentanoate + tRNA(Glu) + NADP+ (R04109, EC 1.2.1.70). Catalysed by glutamyl-tRNA reductase: DMT42_22170.
2) (S)-4-Amino-5-oxopentanoate => 5-Aminolevulinate. 5-Aminolevulinate <=> (S)-4-Amino-5-oxopentanoate (R02272, EC 5.4.3.8). Catalysed by glutamate-1-semialdehyde 2,1-aminomutase: hemL (DMT42_22475), DMT42_35520.
3) 5-Aminolevulinate => Porphobilinogen. 2 5-Aminolevulinate <=> Porphobilinogen + 2 H2O (R00036, EC 4.2.1.24). Catalysed by porphobilinogen synthase: DMT42_22185.
4) Porphobilinogen => Hydroxymethylbilane. 4 Porphobilinogen + H2O <=> Hydroxymethylbilane + 4 Ammonia (R00084, EC 2.5.1.61). Catalysed by hydroxymethylbilane synthase: hemC (DMT42_02535), DMT42_22175.
5) Hydroxymethylbilane => Uroporphyrinogen III. Hydroxymethylbilane <=> Uroporphyrinogen III + H2O (R03165, EC 4.2.1.75). Catalysed by uroporphyrinogen-III synthase: DMT42_15480; uroporphyrinogen III methyltransferase / synthase: DMT42_22180.
6) Uroporphyrinogen III => Coproporphyrinogen III. Uroporphyrinogen III <=> Coproporphyrinogen III + 4 CO2 (R03197, EC 4.1.1.37). Catalysed by uroporphyrinogen decarboxylase: DMT42_29655.
7) Coproporphyrinogen III => Coproporphyrin III. Coproporphyrinogen III + 3 Oxygen <=> Coproporphyrin III + 3 Hydrogen peroxide (R04178, EC 1.3.3.15). Catalysed by protoporphyrinogen/coproporphyrinogen III oxidase: hemG (DMT42_29680), DMT42_36990.
8) Coproporphyrin III => Fe-coproporphyrin III. Fe-coproporphyrin III + 2 H+ <=> Coproporphyrin III + Fe2+ (R11329, EC 4.99.1.9). Catalysed by protoporphyrin/coproporphyrin ferrochelatase: DMT42_29195.
9) Fe-coproporphyrin III => Heme. Fe-coproporphyrin III + 2 Hydrogen peroxide <=> Heme + 2 CO2 + 4 H2O (R11522, EC 1.3.98.5). Catalysed by hydrogen peroxide-dependent heme synthase: DMT42_29685.

Siroheme biosynthesis, glutamyl-tRNA => siroheme (module M00846, complete in this genome)
1) L-Glutamyl-tRNA(Glu) => (S)-4-Amino-5-oxopentanoate. Reaction R04109 (DMT42_22170), as in step 1 of module M00926.
2) (S)-4-Amino-5-oxopentanoate => 5-Aminolevulinate. Reaction R02272 (hemL, DMT42_35520), as in step 2 of module M00926.
3) 5-Aminolevulinate => Porphobilinogen. Reaction R00036 (DMT42_22185), as in step 3 of module M00926.
4) Porphobilinogen => Hydroxymethylbilane. Reaction R00084 (hemC, DMT42_22175), as in step 4 of module M00926.
5) Hydroxymethylbilane => Uroporphyrinogen III. Reaction R03165 (DMT42_15480, DMT42_22180), as in step 5 of module M00926.
6) Uroporphyrinogen III => Precorrin 2. 2 S-Adenosyl-L-methionine + Uroporphyrinogen III <=> 2 S-Adenosyl-L-homocysteine + Precorrin 2 (R03194, EC 2.1.1.107). Catalysed by uroporphyrin-III C-methyltransferase / precorrin-2 dehydrogenase / sirohydrochlorin ferrochelatase: cobA (DMT42_06745); uroporphyrinogen III methyltransferase / synthase: DMT42_22180.
7) Precorrin 2 => Sirohydrochlorin. Precorrin 2 + NAD+ <=> Sirohydrochlorin + NADH + H+ (R03947, EC 1.3.1.76). Catalysed by uroporphyrin-III C-methyltransferase / precorrin-2 dehydrogenase / sirohydrochlorin ferrochelatase: cobA.
8) Sirohydrochlorin => Siroheme. Siroheme + 2 H+ <=> Fe2+ + Sirohydrochlorin (R02864, EC 4.99.1.4). Catalysed by uroporphyrin-III C-methyltransferase / precorrin-2 dehydrogenase / sirohydrochlorin ferrochelatase: cobA.

Cobalamin biosynthesis, anaerobic, uroporphyrinogen III => sirohydrochlorin => cobyrinate a,c-diamide (module M00924, partly present)
1) Uroporphyrinogen III => Precorrin 2. Reaction R03194 (cobA, DMT42_22180), as in step 6 of module M00846.
2) Precorrin 2 => Sirohydrochlorin. Reaction R03947 (cobA), as in step 7 of module M00846.
3) Sirohydrochlorin => Cobalt-sirohydrochlorin. Sirohydrochlorin + Cobalt ion <=> Cobalt-sirohydrochlorin + 2 H+ (R05807, EC 4.99.1.3). Catalysed by sirohydrochlorin cobaltochelatase: DMT42_08510.
4) Cobalt-sirohydrochlorin => Cobalt-factor III. Cobalt-sirohydrochlorin + S-Adenosyl-L-methionine <=> Cobalt-factor III + S-Adenosyl-L-homocysteine (R05808, EC 2.1.1.151). Catalysed by precorrin-2/cobalt-factor-2 C20-methyltransferase: cobI (DMT42_08480).
5) Cobalt-factor III => Cobalt-precorrin 4. S-Adenosyl-L-methionine + Cobalt-factor III + Reduced acceptor <=> S-Adenosyl-L-homocysteine + Cobalt-precorrin 4 + Acceptor (R11580, EC 2.1.1.272). Catalysed by cobalt-precorrin 5A hydrolase / cobalt-factor III methyltransferase / precorrin-3B C17-methyltransferase: cobJ (DMT42_08500).
6) Cobalt-precorrin 4 => Cobalt-precorrin 5A. Cobalt-precorrin 4 + S-Adenosyl-L-methionine <=> Cobalt-precorrin 5A + S-Adenosyl-L-homocysteine (R05810, EC 2.1.1.271). Catalysed by precorrin-4/cobalt-precorrin-4 C11-methyltransferase: cobM (DMT42_08490).
7) Cobalt-precorrin 5A => Cobalt-precorrin 5B. Cobalt-precorrin 5A + H2O <=> Cobalt-precorrin 5B + Acetaldehyde (R07772, EC 3.7.1.12). Catalysed by cobalt-precorrin 5A hydrolase / cobalt-factor III methyltransferase / precorrin-3B C17-methyltransferase: cobJ.
8) Cobalt-precorrin 5B => Cobalt-precorrin 6. Reaction R07773.
9) Cobalt-precorrin 6 => Cobalt-dihydro-precorrin 6. Cobalt-precorrin 6 + NADH + H+ <=> Cobalt-dihydro-precorrin 6 + NAD+ (R05812, EC 1.3.1.106). Catalysed by precorrin-6A/cobalt-precorrin-6A reductase: DMT42_32755.
10) Cobalt-dihydro-precorrin 6 => Cobalt-precorrin 7. Cobalt-dihydro-precorrin 6 + S-Adenosyl-L-methionine <=> Cobalt-precorrin 7 + S-Adenosyl-L-homocysteine + CO2 (R07774, EC 2.1.1.196). Catalysed by precorrin-6B C5,15-methyltransferase / cobalt-precorrin-6B C5,C15-methyltransferase: cbiE (DMT42_06755), DMT42_08495.
11) Cobalt-precorrin 7 => Cobalt-precorrin 8. Cobalt-precorrin 7 + S-Adenosyl-L-methionine <=> Cobalt-precorrin 8 + S-Adenosyl-L-homocysteine (R07775, EC 2.1.1.289). Catalysed by precorrin-6B C5,15-methyltransferase / cobalt-precorrin-6B C5,C15-methyltransferase: cbiE, DMT42_08495.
12) Cobalt-precorrin 8 <=> Cobyrinate (R05814, EC 5.4.99.60). Catalysed by precorrin-8X/cobalt-precorrin-8 methylmutase: DMT42_08505.
13) Cobyrinate => Cob(II)yrinate a,c diamide. Cobyrinate + 2 L-Glutamine + 2 ATP + 2 H2O <=> Cob(II)yrinate a,c diamide + 2 L-Glutamate + 2 ADP + 2 Orthophosphate (R05815, EC 6.3.5.11). Catalysed by cobyrinic acid a,c-diamide synthase: DMT42_08475.

Heme biosynthesis, plants and bacteria, glutamate => heme (module M00121, partly present)
1) L-Glutamate => L-Glutamyl-tRNA(Glu). tRNA(Glu) + L-Glutamate + ATP <=> L-Glutamyl-tRNA(Glu) + Diphosphate + AMP (R05578, EC 6.1.1.17). Catalysed by glutamyl-tRNA synthetase: DMT42_27685.
2) L-Glutamyl-tRNA(Glu) => (S)-4-Amino-5-oxopentanoate. Reaction R04109 (DMT42_22170), as in step 1 of module M00926.
3) (S)-4-Amino-5-oxopentanoate => 5-Aminolevulinate. Reaction R02272 (hemL, DMT42_35520), as in step 2 of module M00926.
4) 5-Aminolevulinate => Porphobilinogen. Reaction R00036 (DMT42_22185), as in step 3 of module M00926.
5) Porphobilinogen => Hydroxymethylbilane. Reaction R00084 (hemC, DMT42_22175), as in step 4 of module M00926.
6) Hydroxymethylbilane => Uroporphyrinogen III. Reaction R03165 (DMT42_15480, DMT42_22180), as in step 5 of module M00926.
7) Uroporphyrinogen III => Coproporphyrinogen III. Reaction R03197 (DMT42_29655), as in step 6 of module M00926.
8) Coproporphyrinogen III => Protoporphyrinogen IX. Reaction R03220 or R06895.
9) Protoporphyrinogen IX => Protoporphyrin. Protoporphyrinogen IX + 3 Oxygen <=> Protoporphyrin + 3 Hydrogen peroxide (R03222, EC 1.3.3.4). Catalysed by protoporphyrinogen/coproporphyrinogen III oxidase: hemG, DMT42_36990. Alternatively: Protoporphyrinogen IX + 3 Quinone <=> Protoporphyrin + 3 Hydroquinone (R09489, EC 1.3.5.3). Catalysed by menaquinone-dependent protoporphyrinogen oxidase: DMT42_35925.
10) Protoporphyrin => Heme. Protoporphyrin + Fe2+ <=> Heme + 2 H+ (R00310, EC 4.98.1.1). Catalysed by protoporphyrin/coproporphyrin ferrochelatase: DMT42_29195.

Cobalamin biosynthesis, aerobic, uroporphyrinogen III => precorrin 2 => cobyrinate a,c-diamide (module M00925, partly present)
1) Uroporphyrinogen III => Precorrin 2. Reaction R03194 (cobA, DMT42_22180), as in step 6 of module M00846.
2) Precorrin 2 => Precorrin 3A. S-Adenosyl-L-methionine + Precorrin 2 <=> S-Adenosyl-L-homocysteine + Precorrin 3A + H+ (R03948, EC 2.1.1.130). Catalysed by precorrin-2/cobalt-factor-2 C20-methyltransferase: cobI.
3) Precorrin 3A => Precorrin 3B. Reaction R05217.
4) Precorrin 3B => Precorrin 4. S-Adenosyl-L-methionine + Precorrin 3B <=> S-Adenosyl-L-homocysteine + Precorrin 4 (R05180, EC 2.1.1.131). Catalysed by cobalt-precorrin 5A hydrolase / cobalt-factor III methyltransferase / precorrin-3B C17-methyltransferase: cobJ.
5) Precorrin 4 => Precorrin 5. S-Adenosyl-L-methionine + Precorrin 4 <=> S-Adenosyl-L-homocysteine + Precorrin 5 (R05181, EC 2.1.1.133). Catalysed by precorrin-4/cobalt-precorrin-4 C11-methyltransferase: cobM.
6) Precorrin 5 => Precorrin 6X. Precorrin 6X + Acetate + S-Adenosyl-L-homocysteine <=> Precorrin 5 + S-Adenosyl-L-methionine + H2O (R05219, EC 2.1.1.152). Catalysed by precorrin-6A synthase: cobF (DMT42_32760).
7) Precorrin 6X => Precorrin 6Y. Precorrin 6Y + NADP+ <=> Precorrin 6X + NADPH + H+ (R05150, EC 1.3.1.54). Catalysed by precorrin-6A/cobalt-precorrin-6A reductase: DMT42_32755.
8) Precorrin 6Y => Precorrin 8X. 2 S-Adenosyl-L-methionine + Precorrin 6Y <=> 2 S-Adenosyl-L-homocysteine + Precorrin 8X + CO2 (R05149, EC 2.1.1.132). Catalysed by precorrin-6B C5,15-methyltransferase / cobalt-precorrin-6B C5,C15-methyltransferase: cbiE, DMT42_08495.
9) Precorrin 8X <=> Hydrogenobyrinate (R05177, EC 5.4.99.61). Catalysed by precorrin-8X/cobalt-precorrin-8 methylmutase: DMT42_08505.
10) Hydrogenobyrinate => Hydrogenobyrinate a,c diamide. Hydrogenobyrinate + 2 L-Glutamine + 2 ATP + 2 H2O <=> Hydrogenobyrinate a,c diamide + 2 Orthophosphate + 2 L-Glutamate + 2 ADP (R05224, EC 6.3.5.9). Catalysed by cobyrinic acid a,c-diamide synthase: DMT42_08475.
11) Hydrogenobyrinate a,c diamide => Cob(II)yrinate a,c diamide. Hydrogenobyrinate a,c diamide + Cobalt ion + ATP + H2O <=> Cob(II)yrinate a,c diamide + Orthophosphate + ADP + H+ (R05227, EC 6.6.1.2). Catalysed by cobaltochelatase CobN: DMT42_08460.

Further reactions
Cob(I)yrinate a,c diamide => Adenosyl cobyrinate a,c diamide. Cob(I)yrinate a,c diamide + ATP <=> Adenosyl cobyrinate a,c diamide + Triphosphate (R05220, EC 2.5.1.17). Catalysed by cob(I)alamin adenosyltransferase: DMT42_26685; cob(I)alamin adenosyltransferase: cobO.
Uroporphyrinogen I => Coproporphyrinogen I. Uroporphyrinogen I <=> Coproporphyrinogen I + 4 CO2 (R04972, EC 4.1.1.37). Catalysed by uroporphyrinogen decarboxylase: DMT42_29655.
Protoporphyrin => Magnesium protoporphyrin. ATP + Protoporphyrin + Magnesium cation + H2O <=> ADP + Orthophosphate + Magnesium protoporphyrin + 2 H+ (R03877, EC 6.6.1.1). Catalysed by magnesium chelatase subunit D: DMT42_08465.
Fe2+ => Fe3+. Oxygen + 4 Fe2+ + 4 H+ <=> 4 Fe3+ + 2 H2O (R00078, EC 1.16.3.1). Catalysed by bacterioferritin: bfr (DMT42_10575).
Heme => Heme O. Heme + H2O + trans,trans-Farnesyl diphosphate <=> Heme O + Diphosphate (R07411, EC 2.5.1.141). Catalysed by heme o synthase: DMT42_08950.
Heme O => Heme A. Heme O + H2O + 2 Acceptor <=> Heme A + 2 Reduced acceptor (R07412, EC 1.17.99.9). Catalysed by heme a synthase: DMT42_08935.
Heme => Biliverdin + Fe2+. Heme + 6 Reduced ferredoxin + 3 Oxygen + 6 H+ <=> Biliverdin + Fe2+ + CO + 6 Oxidized ferredoxin + 3 H2O (R11579, EC 1.14.15.20). Catalysed by heme oxygenase (biliverdin-producing, ferredoxin): DMT42_11590.
Cob(I)alamin => Cobamide coenzyme. ATP + Cob(I)alamin <=> Triphosphate + Cobamide coenzyme (R01492, EC 2.5.1.17). Catalysed by cob(I)alamin adenosyltransferase: DMT42_26685; cob(I)alamin adenosyltransferase: cobO.
Cobinamide => Adenosyl cobinamide. ATP + Cobinamide <=> Triphosphate + Adenosyl cobinamide (R07268, EC 2.5.1.17). Catalysed by cob(I)alamin adenosyltransferase: DMT42_26685; cob(I)alamin adenosyltransferase: cobO.

Modules complete in this genome
Cobalamin biosynthesis, cobyrinate a,c-diamide => cobalamin (M00122)
Siroheme biosynthesis, glutamyl-tRNA => siroheme (M00846)
Heme biosynthesis, bacteria, glutamyl-tRNA => coproporphyrin III => heme (M00926)
